Phospholipid metabolism in Alkalithermobacter paradoxus

Class: Lipid metabolism. Proteins placed by automatic annotation (unreviewed entries).

Member: acyl phosphate:glycerol-3-phosphate acyltransferase (EC 2.3.1.275). Genes: plsY (CLOTH_01580, A0A1V4IAA7)
  an acyl phosphate + sn-glycerol 3-phosphate = a 1-acyl-sn-glycero-3-phosphate + phosphate [RHEA:34075]
Member: phosphate acyltransferase (EC 2.3.1.274). Genes: plsX (CLOTH_02110, A0A1V4IAH0)
  a fatty acyl-[ACP] + phosphate = an acyl phosphate + holo-[ACP] [RHEA:42292]
